Peroxisomal fatty acid beta-oxidation in Circinella minor

Class: Lipid metabolism. Proteins placed by automatic annotation (unreviewed entries).

Member: acyl-CoA oxidase (EC 1.3.3.6). Genes: INT45_001165 (A0A8H7S3S2), INT45_004983 (A0A8H7S788), INT45_011715 (A0A8H7SCR1), INT45_009120 (A0A8H7SD19), INT45_002468 (A0A8H7SD32), INT45_008078 (A0A8H7VEL3), INT45_002063 (A0A8H7VP40), INT45_011705 (A0A8H7VRH4)
  a 2,3-saturated acyl-CoA + O2 = a (2E)-enoyl-CoA + H2O2 [RHEA:38959]
Other members. Genes: INT45_008946 (A0A8H7S6S1)
